A KEGG organism pathway
Organism: Methylocystis iwaonis (Prokaryotes > Bacteria > Alphaproteobacteria > Methylocystis)
Genes are placed on KEGG's reference pathway by orthology. The organism may not use every step.

Reaction sequence 1
(1) L-Glutamate => L-Glutamyl 5-phosphate. ATP + L-Glutamate <=> ADP + L-Glutamyl 5-phosphate (R00239, EC 2.7.2.11). Catalysed by glutamate 5-kinase: proB (SS37A_22260).
(2) L-Glutamyl 5-phosphate => L-Glutamate 5-semialdehyde. L-Glutamate 5-semialdehyde + Orthophosphate + NADP+ <=> L-Glutamyl 5-phosphate + NADPH + H+ (R03313, EC 1.2.1.41). Catalysed by glutamate-5-semialdehyde dehydrogenase: proA (SS37A_14840).
(3) L-Glutamate 5-semialdehyde <=> (S)-1-Pyrroline-5-carboxylate. L-Glutamate 5-semialdehyde <=> (S)-1-Pyrroline-5-carboxylate + H2O (R03314). Non-enzymatic.
(4) (S)-1-Pyrroline-5-carboxylate <=> L-Proline. L-Proline + NADP+ <=> (S)-1-Pyrroline-5-carboxylate + NADPH + H+ (R01251, EC 1.5.1.2). Catalysed by pyrroline-5-carboxylate reductase: proC (SS37A_19510).

Reaction sequence 2
(1) L-Arginine => L-Ornithine. L-Arginine + 2 H2O <=> L-Ornithine + CO2 + 2 Ammonia (R13308, EC 3.5.3.27). Catalysed by arginine dihydrolase: SS37A_35340.
(2) L-Ornithine => Putrescine. L-Ornithine <=> Putrescine + CO2 (R00670, EC 4.1.1.17). Catalysed by ornithine decarboxylase: speF (SS37A_07740), SS37A_19290.

Reaction sequence 3
(1) L-Proline => (S)-1-Pyrroline-5-carboxylate. L-Proline + Quinone <=> (S)-1-Pyrroline-5-carboxylate + Hydroquinone (R01253, EC 1.5.5.2). Catalysed by RHH-type transcriptional regulator, proline utilization regulon repressor / proline dehydrogenase / delta 1-pyrroline-5-carboxylate dehydrogenase: putA (SS37A_26150).
(2) (S)-1-Pyrroline-5-carboxylate <=> L-Glutamate 5-semialdehyde. L-Glutamate 5-semialdehyde <=> (S)-1-Pyrroline-5-carboxylate + H2O (R03314). Non-enzymatic.
(3) L-Glutamate 5-semialdehyde => L-Glutamate. L-Glutamate 5-semialdehyde + NADP+ + H2O <=> L-Glutamate + NADPH + H+ (R13148, EC 1.2.1.88). Catalysed by RHH-type transcriptional regulator, proline utilization regulon repressor / proline dehydrogenase / delta 1-pyrroline-5-carboxylate dehydrogenase: putA.

Reaction sequence 4
(1) L-Ornithine <=> L-Glutamate 5-semialdehyde. L-Ornithine + 2-Oxoglutarate <=> L-Glutamate 5-semialdehyde + L-Glutamate (R00667, EC 2.6.1.13). Catalysed by ornithine--oxo-acid transaminase: SS37A_19590.
(2) L-Glutamate 5-semialdehyde <=> (S)-1-Pyrroline-5-carboxylate. L-Glutamate 5-semialdehyde <=> (S)-1-Pyrroline-5-carboxylate + H2O (R03314). Non-enzymatic.
(3) (S)-1-Pyrroline-5-carboxylate <=> L-Proline. L-Proline + NAD+ <=> (S)-1-Pyrroline-5-carboxylate + NADH + H+ (R01248, EC 1.5.1.2). Catalysed by pyrroline-5-carboxylate reductase: proC. Alternatively: Reaction R01251 (proC), as in step 4 of reaction sequence 1.
(4) L-Proline => (S)-1-Pyrroline-5-carboxylate. Reaction R01253 (putA), as in step 1 of reaction sequence 3.

Further reactions
L-Arginine <=> Guanidinoacetate. L-Arginine + Glycine <=> L-Ornithine + Guanidinoacetate (R00565, EC 2.1.4.1). Catalysed by glycine amidinotransferase: SS37A_25650.
4-Guanidinobutanamide => 4-Guanidinobutanoate. 4-Guanidinobutanamide + H2O <=> 4-Guanidinobutanoate + Ammonia (R03180, EC 3.5.1.4). Catalysed by amidase: SS37A_13150.
4-Aminobutanoate => 4-Guanidinobutanoate. L-Arginine + 4-Aminobutanoate <=> L-Ornithine + 4-Guanidinobutanoate (R01989, EC 2.1.4.1). Catalysed by glycine amidinotransferase: SS37A_25650.
Creatinine <=> Creatine. Creatinine + H2O <=> Creatine (R01884, EC 3.5.2.10). Catalysed by creatinine amidohydrolase: SS37A_07700.
Creatinine => N-Methylhydantoin. Creatinine + H2O <=> N-Methylhydantoin + Ammonia (R02922, EC 3.5.4.21). Catalysed by cytosine/creatinine deaminase: SS37A_21750.
L-Glutamate 5-semialdehyde => L-Glutamate. L-Glutamate 5-semialdehyde + NAD+ + H2O <=> L-Glutamate + NADH + H+ (R00245, EC 1.2.1.88). Catalysed by RHH-type transcriptional regulator, proline utilization regulon repressor / proline dehydrogenase / delta 1-pyrroline-5-carboxylate dehydrogenase: putA.
(S)-1-Pyrroline-5-carboxylate => L-Glutamate. (S)-1-Pyrroline-5-carboxylate + NAD+ + 2 H2O <=> L-Glutamate + NADH + H+ (R00707, EC 1.2.1.88). Catalysed by RHH-type transcriptional regulator, proline utilization regulon repressor / proline dehydrogenase / delta 1-pyrroline-5-carboxylate dehydrogenase: putA.
L-1-Pyrroline-3-hydroxy-5-carboxylate => Hydroxyproline. Hydroxyproline + NAD+ <=> L-1-Pyrroline-3-hydroxy-5-carboxylate + NADH + H+ (R03291, EC 1.5.1.2). Catalysed by pyrroline-5-carboxylate reductase: proC.
L-1-Pyrroline-3-hydroxy-5-carboxylate => Hydroxyproline. Hydroxyproline + NADP+ <=> L-1-Pyrroline-3-hydroxy-5-carboxylate + NADPH + H+ (R03293, EC 1.5.1.2). Catalysed by pyrroline-5-carboxylate reductase: proC.
L-4-Hydroxyglutamate semialdehyde => L-erythro-4-Hydroxyglutamate. L-erythro-4-Hydroxyglutamate + NADH + H+ <=> L-4-Hydroxyglutamate semialdehyde + NAD+ + H2O (R05051, EC 1.2.1.88). Catalysed by RHH-type transcriptional regulator, proline utilization regulon repressor / proline dehydrogenase / delta 1-pyrroline-5-carboxylate dehydrogenase: putA.
L-erythro-4-Hydroxyglutamate => (4R)-4-Hydroxy-2-oxoglutarate. L-erythro-4-Hydroxyglutamate + 2-Oxoglutarate <=> (4R)-4-Hydroxy-2-oxoglutarate + L-Glutamate (R05052, EC 2.6.1.1). Catalysed by aspartate aminotransferase: aatA (SS37A_17940).
L-1-Pyrroline-3-hydroxy-5-carboxylate => L-erythro-4-Hydroxyglutamate. L-1-Pyrroline-3-hydroxy-5-carboxylate + NAD+ + 2 H2O <=> L-erythro-4-Hydroxyglutamate + NADH + H+ (R04444, EC 1.2.1.88). Catalysed by RHH-type transcriptional regulator, proline utilization regulon repressor / proline dehydrogenase / delta 1-pyrroline-5-carboxylate dehydrogenase: putA.
L-1-Pyrroline-3-hydroxy-5-carboxylate => L-erythro-4-Hydroxyglutamate. L-1-Pyrroline-3-hydroxy-5-carboxylate + NADP+ + 2 H2O <=> L-erythro-4-Hydroxyglutamate + NADPH + H+ (R04445, EC 1.2.1.88). Catalysed by RHH-type transcriptional regulator, proline utilization regulon repressor / proline dehydrogenase / delta 1-pyrroline-5-carboxylate dehydrogenase: putA.
L-Ornithine <=> L-Proline. L-Ornithine <=> L-Proline + Ammonia (R00671, EC 4.3.1.12). Catalysed by ornithine cyclodeaminase: SS37A_35350.

Name of this pathway: Arginine and proline metabolism - Methylocystis iwaonis
KEGG pathway miwa00330
Class: Metabolism > Amino acid metabolism

Modules complete in this genome
Polyamine biosynthesis, arginine => ornithine => putrescine (M00134)
Proline biosynthesis, glutamate => proline (M00015)
Proline degradation, proline => glutamate (M00970)
